AGORA2 Gemella haemolysans M341: Fatty acid oxidation
Organism: Gemella haemolysans M341
9 reactions and 6 genes.
Reactions are grouped by the subsystem they have in other AGORA2 strains.

1. acetyl-CoA C-acyltransferase (butanoyl-CoA) (r) (ACACT2r), EC 2.3.1.16
   Acetyl-CoA + Butanoyl-CoA <=> 3-Oxohexanoyl-CoA + CoA  (cytoplasm)
   Genes: HMPREF0428_RS07160 or HMPREF0428_RS07160 or WP_003147554.1
   MetaNetX MNXR343

2. acetyl-CoA C-acyltransferase (hexanoyl-CoA) (r) (ACACT3r), EC 2.3.1.16
   Acetyl-CoA + Hexanoyl-CoA (n-C6:0CoA) <=> 3-Oxooctanoyl-CoA + CoA  (cytoplasm)
   Genes: HMPREF0428_RS07160
   MetaNetX MNXR344

3. acetyl-CoA C-acyltransferase (octanoyl-CoA) (r) (ACACT4r), EC 2.3.1.16
   Acetyl-CoA + Octanoyl-CoA (n-C8:0CoA) <=> 3-Oxodecanoyl-CoA + CoA  (cytoplasm)
   Genes: HMPREF0428_RS07160
   MetaNetX MNXR345

4. acetyl-CoA C-acyltransferase (decanoyl-CoA) (r) (ACACT5r), EC 2.3.1.16
   Acetyl-CoA + Decanoyl-CoA (n-C10:0CoA) <=> 3-Oxododecanoyl-CoA + CoA  (cytoplasm)
   Genes: HMPREF0428_RS07160
   MetaNetX MNXR346

5. acetyl-CoA C-acyltransferase (dodecanoyl-CoA) (r) (ACACT6r), EC 2.3.1.16
   Acetyl-CoA + Dodecanoyl-CoA (n-C12:0CoA) <=> 3-Oxotetradecanoyl-CoA + CoA  (cytoplasm)
   Genes: HMPREF0428_RS07160
   MetaNetX MNXR347

6. acetyl-CoA C-acyltransferase (tetradecanoyl-CoA) (r) (ACACT7r), EC 2.3.1.16
   Acetyl-CoA + Tetradecanoyl-CoA (n-C14:0CoA) <=> 3-oxopalmitoyl-CoA(4-) + CoA  (cytoplasm)
   Genes: HMPREF0428_RS07160
   MetaNetX MNXR348

7. O-Acylcarnitine acylhydrolase (ACAH)
   H2O + O-Acylcarnitine <=> R total + L-Carnitine + H+  (cytoplasm)
   Genes: HMPREF0428_RS08475

8. Palmitoyl-CoA:retinol O-acyltransferase (PCOAAT)
   O2 + Palmitoyl-CoA (n-C16:0CoA) + All-trans-Retinol => Retinyl Palmitate + CoA + H2O  (cytoplasm)
   Genes: WP_003146794.1 or HMPREF0428_RS03775

9. (5-Glutamyl)-Peptide:Amino-Acid 5-Glutamyltransferase Arachidonic Acid Metabolism (r0641), EC 3.4.19.14
   H2O + leukotriene C4(2-) <=> L-glutamate + Leukotriene D4  (cytoplasm)
   Genes: WP_003147794.1
   MetaNetX MNXR100134

Genes: HMPREF0428_RS07160, WP_003147554.1, HMPREF0428_RS08475, WP_003146794.1, HMPREF0428_RS03775, WP_003147794.1